Thhalv10027064m.g targets
Eutrema salsugineum, PlantRegMap

Method: promoter motif matches that lie in conserved elements or pass the FunTFBS conservation filter

Targets with a functional binding site (FunTFBS) (68):
Thhalv10000042m.g, Thhalv10000397m.g, Thhalv10000560m.g, Thhalv10000572m.g, Thhalv10000679m.g, Thhalv10001383m.g, Thhalv10001561m.g, Thhalv10001628m.g, Thhalv10001636m.g, Thhalv10002754m.g, Thhalv10003577m.g, Thhalv10003718m.g, Thhalv10005774m.g, Thhalv10005863m.g, Thhalv10005966m.g, Thhalv10006940m.g, Thhalv10006957m.g, Thhalv10008226m.g, Thhalv10008760m.g, Thhalv10009138m.g, Thhalv10009589m.g, Thhalv10009642m.g, Thhalv10009907m.g, Thhalv10010248m.g, Thhalv10010935m.g,
Thhalv10011369m.g, Thhalv10012320m.g, Thhalv10012795m.g, Thhalv10012852m.g, Thhalv10013280m.g, Thhalv10014177m.g, Thhalv10014685m.g, Thhalv10014691m.g, Thhalv10015485m.g, Thhalv10015823m.g, Thhalv10015830m.g, Thhalv10016999m.g, Thhalv10017034m.g, Thhalv10017454m.g, Thhalv10017523m.g, Thhalv10017878m.g, Thhalv10018178m.g, Thhalv10018630m.g, Thhalv10019021m.g, Thhalv10019138m.g, Thhalv10019527m.g, Thhalv10019788m.g, Thhalv10020193m.g, Thhalv10020581m.g, Thhalv10020627m.g,
Thhalv10021200m.g, Thhalv10021600m.g, Thhalv10021678m.g, Thhalv10022300m.g, Thhalv10022366m.g, Thhalv10022380m.g, Thhalv10023031m.g, Thhalv10023422m.g, Thhalv10024260m.g, Thhalv10024937m.g, Thhalv10025674m.g, Thhalv10027068m.g, Thhalv10027244m.g, Thhalv10027694m.g, Thhalv10028311m.g, Thhalv10028358m.g, Thhalv10028748m.g, Thhalv10029295m.g

Targets with a motif in a conserved element (301):
Thhalv10021369m.g, Thhalv10005330m.g, Thhalv10005072m.g, Thhalv10021676m.g, Thhalv10008564m.g, Thhalv10005091m.g, Thhalv10002481m.g, Thhalv10015702m.g, Thhalv10006023m.g, Thhalv10025850m.g, Thhalv10017391m.g, Thhalv10005503m.g, Thhalv10010105m.g, Thhalv10020260m.g, Thhalv10010016m.g, Thhalv10026232m.g, Thhalv10006814m.g, Thhalv10023177m.g, Thhalv10023398m.g, Thhalv10027786m.g, Thhalv10016338m.g, Thhalv10009453m.g, Thhalv10002484m.g, Thhalv10015988m.g, Thhalv10007833m.g,
Thhalv10023899m.g, Thhalv10018721m.g, Thhalv10005874m.g, Thhalv10001904m.g, Thhalv10028380m.g, Thhalv10024033m.g, Thhalv10017852m.g, Thhalv10003202m.g, Thhalv10010148m.g, Thhalv10007205m.g, Thhalv10011147m.g, Thhalv10017248m.g, Thhalv10016343m.g, Thhalv10022579m.g, Thhalv10007594m.g, Thhalv10004088m.g, Thhalv10021052m.g, Thhalv10026682m.g, Thhalv10019493m.g, Thhalv10003168m.g, Thhalv10027632m.g, Thhalv10011522m.g, Thhalv10016847m.g, Thhalv10011635m.g, Thhalv10015617m.g,
Thhalv10003083m.g, Thhalv10001548m.g, Thhalv10002690m.g, Thhalv10008614m.g, Thhalv10026789m.g, Thhalv10026563m.g, Thhalv10014670m.g, Thhalv10025949m.g, Thhalv10008133m.g, Thhalv10012374m.g, Thhalv10022301m.g, Thhalv10015291m.g, Thhalv10010364m.g, Thhalv10008196m.g, Thhalv10021141m.g, Thhalv10008296m.g, Thhalv10022196m.g, Thhalv10015583m.g, Thhalv10025420m.g, Thhalv10017445m.g, Thhalv10010245m.g, Thhalv10010244m.g, Thhalv10015804m.g, Thhalv10017624m.g, Thhalv10005027m.g,
Thhalv10017489m.g, Thhalv10014235m.g, Thhalv10003512m.g, Thhalv10020372m.g, Thhalv10016501m.g, Thhalv10013252m.g, Thhalv10014334m.g, Thhalv10004330m.g, Thhalv10024369m.g, Thhalv10015666m.g, Thhalv10009852m.g, Thhalv10004050m.g, Thhalv10017592m.g, Thhalv10020355m.g, Thhalv10003248m.g, Thhalv10007576m.g, Thhalv10021316m.g, Thhalv10009681m.g, Thhalv10018499m.g, Thhalv10022138m.g, Thhalv10001173m.g, Thhalv10023352m.g, Thhalv10003275m.g, Thhalv10006434m.g, Thhalv10022293m.g,
Thhalv10012762m.g, Thhalv10012519m.g, Thhalv10017943m.g, Thhalv10025813m.g, Thhalv10009812m.g, Thhalv10016484m.g, Thhalv10005888m.g, Thhalv10028432m.g, Thhalv10014765m.g, Thhalv10012011m.g, Thhalv10014720m.g, Thhalv10000653m.g, Thhalv10020284m.g, Thhalv10001456m.g, Thhalv10024514m.g, Thhalv10023780m.g, Thhalv10009619m.g, Thhalv10000279m.g, Thhalv10005198m.g, Thhalv10004371m.g, Thhalv10000531m.g, Thhalv10000054m.g, Thhalv10017854m.g, Thhalv10002643m.g, Thhalv10009381m.g,
Thhalv10027686m.g, Thhalv10008745m.g, Thhalv10026045m.g, Thhalv10016066m.g, Thhalv10019667m.g, Thhalv10019543m.g, Thhalv10024427m.g, Thhalv10001295m.g, Thhalv10004200m.g, Thhalv10006277m.g, Thhalv10003126m.g, Thhalv10026256m.g, Thhalv10016528m.g, Thhalv10007827m.g, Thhalv10017011m.g, Thhalv10011481m.g, Thhalv10012074m.g, Thhalv10025272m.g, Thhalv10025443m.g, Thhalv10024238m.g, Thhalv10011590m.g, Thhalv10021280m.g, Thhalv10006529m.g, Thhalv10007369m.g, Thhalv10009217m.g,
Thhalv10024349m.g, Thhalv10007002m.g, Thhalv10004800m.g, Thhalv10010282m.g, Thhalv10017875m.g, Thhalv10012943m.g, Thhalv10007871m.g, Thhalv10029282m.g, Thhalv10020116m.g, Thhalv10027268m.g, Thhalv10010110m.g, Thhalv10008249m.g, Thhalv10023236m.g, Thhalv10027406m.g, Thhalv10024806m.g, Thhalv10000465m.g, Thhalv10012092m.g, Thhalv10021930m.g, Thhalv10029327m.g, Thhalv10020256m.g, Thhalv10011057m.g, Thhalv10018523m.g, Thhalv10001778m.g, Thhalv10017867m.g, Thhalv10017551m.g,
Thhalv10023569m.g, Thhalv10028712m.g, Thhalv10028388m.g, Thhalv10012554m.g, Thhalv10027129m.g, Thhalv10023126m.g, Thhalv10024006m.g, Thhalv10006844m.g, Thhalv10008332m.g, Thhalv10019454m.g, Thhalv10016466m.g, Thhalv10008007m.g, Thhalv10027474m.g, Thhalv10001030m.g, Thhalv10005255m.g, Thhalv10002554m.g, Thhalv10010610m.g, Thhalv10018960m.g, Thhalv10013331m.g, Thhalv10018176m.g, Thhalv10024604m.g, Thhalv10017469m.g, Thhalv10019179m.g, Thhalv10021956m.g, Thhalv10018222m.g,
Thhalv10017644m.g, Thhalv10014200m.g, Thhalv10021842m.g, Thhalv10026857m.g, Thhalv10026388m.g, Thhalv10001932m.g, Thhalv10019233m.g, Thhalv10021731m.g, Thhalv10008973m.g, Thhalv10009258m.g, Thhalv10024301m.g, Thhalv10002584m.g, Thhalv10026434m.g, Thhalv10012030m.g, Thhalv10012399m.g, Thhalv10013349m.g, Thhalv10029361m.g, Thhalv10025703m.g, Thhalv10009500m.g, Thhalv10016150m.g, Thhalv10001001m.g, Thhalv10015923m.g, Thhalv10020296m.g, Thhalv10001377m.g, Thhalv10012112m.g,
Thhalv10010417m.g, Thhalv10023930m.g, Thhalv10026266m.g, Thhalv10022236m.g, Thhalv10002661m.g, Thhalv10013575m.g, Thhalv10000640m.g, Thhalv10023831m.g, Thhalv10017706m.g, Thhalv10007135m.g, Thhalv10012719m.g, Thhalv10002285m.g, Thhalv10012811m.g, Thhalv10007552m.g, Thhalv10005480m.g, Thhalv10003597m.g, Thhalv10006987m.g, Thhalv10002607m.g, Thhalv10005581m.g, Thhalv10015705m.g, Thhalv10024087m.g, Thhalv10006042m.g, Thhalv10017973m.g, Thhalv10018455m.g, Thhalv10026008m.g,
Thhalv10001575m.g, Thhalv10028148m.g, Thhalv10015433m.g, Thhalv10017579m.g, Thhalv10029488m.g, Thhalv10024148m.g, Thhalv10003732m.g, Thhalv10012035m.g, Thhalv10021179m.g, Thhalv10010519m.g, Thhalv10010934m.g, Thhalv10012505m.g, Thhalv10008341m.g, Thhalv10010194m.g, Thhalv10015315m.g, Thhalv10010325m.g, Thhalv10025608m.g, Thhalv10001465m.g, Thhalv10001285m.g, Thhalv10008736m.g, Thhalv10026873m.g, Thhalv10005769m.g, Thhalv10003731m.g, Thhalv10001900m.g, Thhalv10006577m.g,
Thhalv10005802m.g, Thhalv10005750m.g, Thhalv10027545m.g, Thhalv10001920m.g, Thhalv10000332m.g, Thhalv10028030m.g, Thhalv10026059m.g, Thhalv10027393m.g, Thhalv10009244m.g, Thhalv10009298m.g, Thhalv10010408m.g, Thhalv10021013m.g, Thhalv10020212m.g, Thhalv10007701m.g, Thhalv10010820m.g, Thhalv10010783m.g, Thhalv10025912m.g, Thhalv10025254m.g, Thhalv10026391m.g, Thhalv10012474m.g, Thhalv10012600m.g, Thhalv10003709m.g, Thhalv10008871m.g, Thhalv10025057m.g, Thhalv10022338m.g,
Thhalv10009737m.g
